Organism: Homo sapiens

Components:
1. MPI (Mannose-6-phosphate isomerase, UniProt P34949)
2. GUK1 (Guanylate kinase, UniProt Q16774)
3. PCK2 (Phosphoenolpyruvate carboxykinase [GTP], mitochondrial, UniProt Q16822)
4. TRMT5 (tRNA (guanine(37)-N(1))-methyltransferase, UniProt Q32P41)
5. FAHD1 (Oxaloacetate tautomerase FAHD1, mitochondrial, UniProt Q6P587)
6. ABHD11 (sn-1-specific diacylglycerol lipase ABHD11, UniProt Q8NFV4)

hu.MAP: huMAP3_07579.1
Evidence: machine learning method evidence used in automatic assertion (ECO:0008004)

Complex: Predicted complex ABHD11-FAHD1-GUK1-MPI and others
Complex Portal accession: CPX-22898